L-leucine biosynthesis in Serpentinimonas raichei

Class: Amino-acid biosynthesis. Proteins placed by automatic annotation (unreviewed entries).

Sub-pathway: L-leucine from 3-methyl-2-oxobutanoate
Step 1 of 4: 2-isopropylmalate synthase (EC 2.3.3.13). Genes: leuA (SRAA_0528, A0A060NH61)
  3-methyl-2-oxobutanoate + acetyl-CoA + H2O = (2S)-2-isopropylmalate + CoA + H(+) [RHEA:21524]
Step 2 of 4: 3-isopropylmalate dehydratase (EC 4.2.1.33). Genes: leuC (SRAA_1692, A0A060NHT9), leuD (SRAA_1694, A0A060NPT3)
  (2R,3S)-3-isopropylmalate = (2S)-2-isopropylmalate [RHEA:32287]
Step 3 of 4: 3-isopropylmalate dehydrogenase (EC 1.1.1.85). Genes: leuB (SRAA_1695, A0A060NRK8)
  (2R,3S)-3-isopropylmalate + NAD(+) = 4-methyl-2-oxopentanoate + CO2 + NADH [RHEA:32271]
Step 4 of 4: branched-chain-amino-acid transaminase (EC 2.6.1.42). Genes: ilvE (SRAA_0331, A0A060NHH7)
  L-leucine + 2-oxoglutarate = 4-methyl-2-oxopentanoate + L-glutamate [RHEA:18321]
  L-valine + 2-oxoglutarate = 3-methyl-2-oxobutanoate + L-glutamate [RHEA:24813]
  L-isoleucine + 2-oxoglutarate = (S)-3-methyl-2-oxopentanoate + L-glutamate [RHEA:24801]
